# Amino sugar and nucleotide sugar metabolism - Pseudomyxococcus flavus
KEGG pathway pfly00520
Organism: Pseudomyxococcus flavus (Prokaryotes > Bacteria > Myxococcota > Pseudomyxococcus)
Derived from the reference map by orthology, which does not show that the pathway is active here.
Only part of this genome's gene assignments is listed here.
Class: Metabolism > Glycan biosynthesis and metabolism

UDP-MurNAc biosynthesis, Fru-6P => UDP-MurNAc (module M00995, complete in this genome):
1. D-Fructose 6-phosphate => D-Glucosamine 6-phosphate. L-Glutamine + D-Fructose 6-phosphate <=> L-Glutamate + D-Glucosamine 6-phosphate (R00768, EC 2.6.1.16). Catalysed by glutamine---fructose-6-phosphate transaminase (isomerizing): glmS (VZL07_20970).
2. D-Glucosamine 6-phosphate <=> alpha-D-Glucosamine 1-phosphate. Reaction R02060.
3. alpha-D-Glucosamine 1-phosphate => N-Acetyl-alpha-D-glucosamine 1-phosphate. Acetyl-CoA + alpha-D-Glucosamine 1-phosphate <=> CoA + N-Acetyl-alpha-D-glucosamine 1-phosphate (R05332, EC 2.3.1.157). Catalysed by bifunctional UDP-N-acetylglucosamine pyrophosphorylase / glucosamine-1-phosphate N-acetyltransferase: glmU (VZL07_20965).
4. N-Acetyl-alpha-D-glucosamine 1-phosphate => UDP-N-acetyl-alpha-D-glucosamine. UTP + N-Acetyl-alpha-D-glucosamine 1-phosphate <=> Diphosphate + UDP-N-acetyl-alpha-D-glucosamine (R00416, EC 2.7.7.23). Catalysed by bifunctional UDP-N-acetylglucosamine pyrophosphorylase / glucosamine-1-phosphate N-acetyltransferase: glmU.
5. UDP-N-acetyl-alpha-D-glucosamine => UDP-N-acetyl-3-(1-carboxyvinyl)-D-glucosamine. Phosphoenolpyruvate + UDP-N-acetyl-alpha-D-glucosamine <=> UDP-N-acetyl-3-(1-carboxyvinyl)-D-glucosamine + Orthophosphate (R00660, EC 2.5.1.7). Catalysed by UDP-N-acetylglucosamine 1-carboxyvinyltransferase: murA (VZL07_01070).
6. UDP-N-acetyl-3-(1-carboxyvinyl)-D-glucosamine => UDP-N-acetylmuramate. UDP-N-acetylmuramate + NAD+ <=> UDP-N-acetyl-3-(1-carboxyvinyl)-D-glucosamine + NADH + H+ (R03191, EC 1.3.1.98). Catalysed by UDP-N-acetylmuramate dehydrogenase: murB (VZL07_04405). Alternatively: UDP-N-acetylmuramate + NADP+ <=> UDP-N-acetyl-3-(1-carboxyvinyl)-D-glucosamine + NADPH + H+ (R03192, EC 1.3.1.98). Catalysed by UDP-N-acetylmuramate dehydrogenase: murB.

UDP-Glc biosynthesis, Glc => UDP-Glc (module M00549, complete in this genome):
1. alpha-D-Glucose => alpha-D-Glucose 6-phosphate. Reaction R01786 or R02189.
2. alpha-D-Glucose 6-phosphate <=> D-Glucose 1-phosphate. D-Glucose 1-phosphate <=> alpha-D-Glucose 6-phosphate (R00959, EC 5.4.2.2). Catalysed by phosphoglucomutase: pgm (VZL07_00965).
3. D-Glucose 1-phosphate <=> UDP-glucose. UTP + D-Glucose 1-phosphate <=> Diphosphate + UDP-glucose (R00289, EC 2.7.7.9). Catalysed by UTP--glucose-1-phosphate uridylyltransferase: galU (VZL07_21225).

Further reactions:
alpha-D-Galactose => alpha-D-Galactose 1-phosphate. ATP + alpha-D-Galactose <=> ADP + alpha-D-Galactose 1-phosphate (R01092, EC 2.7.1.6). Catalysed by galactokinase: galK (VZL07_22650).
UDP-N-acetyl-alpha-D-glucosamine <=> UDP-N-acetyl-D-mannosamine (R00420, EC 5.1.3.14). Catalysed by UDP-N-acetylglucosamine 2-epimerase (non-hydrolysing): wecB (VZL07_19795).
Chitobiose => N-Acetyl-D-glucosamine. Chitobiose + H2O <=> 2 N-Acetyl-D-glucosamine (R00022, EC 3.2.1.52). Catalysed by beta-N-acetylhexosaminidase: nagZ (VZL07_09725).
D-Glucose 1-phosphate <=> ADP-glucose. ATP + D-Glucose 1-phosphate <=> Diphosphate + ADP-glucose (R00948, EC 2.7.7.27). Catalysed by glucose-1-phosphate adenylyltransferase: glgC (VZL07_21690).

Modules complete in this genome:
UDP-Glc biosynthesis, Glc => UDP-Glc (M00549)
UDP-GlcNAc biosynthesis, prokaryotes, Fru-6P => UDP-GlcNAc (M00909)
UDP-MurNAc biosynthesis, Fru-6P => UDP-MurNAc (M00995)
